MapMan bin: RNA processing > RNA modification > adenosine deamination > TAD2-TAD3 tRNA adenosine deaminase complex
Species: Cardamine hirsuta
Database: MapMan bin assignment (PLAZA 5.0)
Identifier: 16.5.1.2
Parent bin: RNA processing > RNA modification > adenosine deamination
Child terms with annotated genes: RNA processing > RNA modification > adenosine deamination > TAD2-TAD3 tRNA adenosine deaminase complex > component TAD2 (1); RNA processing > RNA modification > adenosine deamination > TAD2-TAD3 tRNA adenosine deaminase complex > component TAD3 (1)

RNA processing > RNA modification > adenosine deamination > TAD2-TAD3 tRNA adenosine deaminase complex > component TAD2 (1):
- CARHR289090

RNA processing > RNA modification > adenosine deamination > TAD2-TAD3 tRNA adenosine deaminase complex > component TAD3 (1):
- CARHR064610
